Organism: Vreelandella sedimenti. Proteins placed by automatic annotation (unreviewed entries).

Sub-pathway: phosphatidylethanolamine from CDP-diacylglycerol
Step 2 of 2: phosphatidylserine decarboxylase (EC 4.1.1.65). Genes: psd (HZU72_04260, A0A7Z0N4T0)
  a 1,2-diacyl-sn-glycero-3-phospho-L-serine + H(+) = a 1,2-diacyl-sn-glycero-3-phosphoethanolamine + CO2 [RHEA:20828]

Pathway: phosphatidylethanolamine biosynthesis (phospholipid metabolism) in Vreelandella sedimenti.
